Carbohydrate-active enzymes of one genome, by CAZy family (locus or protein name [GenBank protein]).
Glycoside Hydrolases (GH) in 35 proteins; GlycosylTransferases (GT) in 60 proteins; Carbohydrate Esterases (CE) in 14 proteins; Carbohydrate-Binding Modules (CBM) in 28 proteins

GH1
  C1N83_02435 [XIH11789.1]
GH2
  C1N83_22490 [XIH15490.1]
GH4
  C1N83_25975 [XIH16136.1]
  C1N83_16860 [XIH14428.1]
  C1N83_25830 [XIH16114.1]
  C1N83_15750 [XIH14210.1]
GH13
  C1N83_15165 [XIH14098.1]
  C1N83_18945 [XIH14819.1]
  C1N83_16605 (TreC) [XIH14379.1]
  C1N83_11565 [XIH13514.1]
  C1N83_24240 [XIH15819.1]
GH14+CBM20
  C1N83_13625 [XIH13844.1]
GH23
  C1N83_15505 [XIH14164.1]
GH25
  C1N83_23415 [XIH15661.1]
  C1N83_23890 [XIH15751.1]
GH32
  C1N83_04630 [XIH12196.1]
  C1N83_19595 [XIH14946.1]
  C1N83_19465 [XIH14921.1]
GH32+CBM66+CBM66+CBM38+GH32+CBM66
  C1N83_19635 [XIH14954.1]
GH33
  C1N83_21015 [XIH15213.1]
GH36
  C1N83_14140 [XIH13925.1]
GH42
  C1N83_21245 [XIH15252.1]
GH57+GT4
  C1N83_07865 [XIH12820.1]
GH68
  C1N83_19605 [XIH14948.1]
  C1N83_19460 [XIH14920.1]
GH170
  C1N83_16270 [XIH14314.1]
  C1N83_16875 [XIH14431.1]
GH176
  C1N83_04995 [XIH12261.1]
GHnc
  C1N83_22755 [XIH15536.1]
GT1
  C1N83_19240 [XIH14876.1]
  C1N83_01960 [XIH11698.1]
  C1N83_20675 [XIH15150.1]
  C1N83_01350 [XIH11578.1]
GT2
  C1N83_05195 [XIH12297.1]
  C1N83_00595 [XIH11434.1]
  C1N83_16525 [XIH14363.1]
  C1N83_22735 [XIH16435.1]
  C1N83_22690 [XIH15525.1]
  C1N83_17460 [XIH14535.1]
  C1N83_21685 [XIH15336.1]
  C1N83_04525 (PgaC) [XIH12176.1]
  C1N83_17465 [XIH14536.1]
  C1N83_02545 [XIH11810.1]
  C1N83_22195 [XIH15434.1]
  C1N83_22680 [XIH15523.1]
  C1N83_05800 [XIH12414.1]
  C1N83_17295 [XIH14504.1]
  C1N83_27205 [XIH16487.1]
  C1N83_11455 [XIH13492.1]
  C1N83_17375 [XIH14520.1]
GT2+GT2
  C1N83_04760 [XIH12219.1]
  C1N83_04750 [XIH16345.1]
GT4
  C1N83_09615 [XIH13157.1]
  C1N83_18705 (BshA) [XIH14773.1]
  C1N83_17370 [XIH14519.1]
  C1N83_17450 [XIH14533.1]
  C1N83_17455 [XIH14534.1]
  C1N83_22730 [XIH15532.1]
  C1N83_22745 [XIH15534.1]
  C1N83_17400 [XIH14524.1]
  C1N83_22685 [XIH15524.1]
  C1N83_22675 [XIH15522.1]
  C1N83_22750 [XIH15535.1]
  C1N83_11450 [XIH13491.1]
GT5
  C1N83_09795 [XIH13191.1]
GT26
  C1N83_10990 [XIH13400.1]
GT28
  C1N83_00975 [XIH11508.1]
  C1N83_10475 [XIH13300.1]
  C1N83_20030 [XIH15031.1]
  C1N83_00675 [XIH11450.1]
GT32
  C1N83_22725 [XIH15531.1]
GT35
  C1N83_09790 [XIH13190.1]
GT51
  C1N83_18780 [XIH14788.1]
  C1N83_11315 [XIH13464.1]
  C1N83_00695 [XIH11454.1]
  C1N83_14855 [XIH14058.1]
GT119
  C1N83_18610 [XIH14754.1]
  C1N83_05440 [XIH12345.1]
  C1N83_19910 [XIH15008.1]
  C1N83_06715 [XIH12593.1]
  C1N83_27185 [XIH16481.1]
  C1N83_19905 [XIH15007.1]
  C1N83_00375 [XIH11392.1]
  C1N83_02825 [XIH11863.1]
  C1N83_27685 [XIH16570.1]
GT122
  C1N83_22695 [XIH15526.1]
GTnc
  C1N83_17470 [XIH14537.1]
GTnc+GTnc
  C1N83_27210 [XIH16488.1]
CE4
  C1N83_04515 [XIH12174.1]
  C1N83_13785 (PdaA) [XIH13875.1]
  C1N83_12660 (PdaB) [XIH13694.1]
  C1N83_06045 [XIH12461.1]
  C1N83_21725 [XIH15343.1]
  C1N83_20035 [XIH15032.1]
  C1N83_04800 [XIH12227.1]
  C1N83_00685 [XIH11452.1]
  C1N83_21520 [XIH15304.1]
  C1N83_02540 [XIH11809.1]
  C1N83_21470 [XIH15295.1]
CE9
  C1N83_17665 (NagA) [XIH14574.1]
CE14
  C1N83_18700 (Bshb1) [XIH14772.1]
CEnc
  C1N83_03485 [XIH16334.1]
CBM41+CBM41+CBM48+GH13
  C1N83_21755 (PulA) [XIH15349.1]
CBM50
  C1N83_07160 [XIH12680.1]
  C1N83_05815 [XIH12417.1]
  C1N83_18355 [XIH14706.1]
  C1N83_08710 (SpoviD) [XIH12978.1]
  C1N83_05265 [XIH12311.1]
  C1N83_25750 [XIH16099.1]
  C1N83_22365 [XIH15467.1]
  C1N83_18190 [XIH14676.1]
  C1N83_08555 [XIH12948.1]
  C1N83_00660 [XIH11447.1]
CBM50+CBM50
  C1N83_14235 [XIH13939.1]
  C1N83_01500 [XIH11608.1]
  C1N83_00665 [XIH11448.1]
  C1N83_01730 [XIH11653.1]
CBM50+CBM50+CBM50
  C1N83_23240 [XIH15626.1]
  C1N83_11015 [XIH13405.1]
CBM50+CBM50+GH18
  C1N83_19235 [XIH16409.1]
  C1N83_11885 [XIH13566.1]
  C1N83_20315 [XIH15083.1]
CBM68+CBM48+GH13
  C1N83_09500 (PulA) [XIH13134.1]
CBMnc
  C1N83_15670 [XIH14196.1]
CBMnc+GH13
  C1N83_09810 [XIH13194.1]

The entry described above is Priestia aryabhattai SGAir0414.